Myo-inositol biosynthesis

Organism: Brassica oleracea
Source: Plant Reactome R-BOL-1119378; GO: inositol biosynthetic process (GO:0006021)

Inferred computationally, by protein orthology, from the curated rice pathway; names of forms and residue numbers follow that pathway's proteins.

Part of: Secondary metabolism

Steps:

Step 1. Conversion of Glu-6P into Inositol-3P
Glc6P → I3P
Compartment: cytosol
Enzyme or catalyst: Homologues of MIPS1, inositol-3-phosphate synthase activity (EC 5.5.1.4)
Where:
  Glc6P = D-glucopyranose 6-phosphate
  I3P = 1D-myo-inositol 3-phosphate
  Homologues of MIPS1 = any of LOC106322595, LOC106311363, LOC106313290, LOC106342520, Bo00975s030

Genes (5): Bo00975s030, LOC106311363, LOC106313290, LOC106322595, LOC106342520